Organism: Achromobacter dolens. Proteins placed by automatic annotation (unreviewed entries).

Member: dTDP-4-dehydrorhamnose 3,5-epimerase (EC 5.1.3.13). Genes: rmlC (LMG26841_04326, A0A6S7E6J7)
  dTDP-4-dehydro-6-deoxy-alpha-D-glucose = dTDP-4-dehydro-beta-L-rhamnose [RHEA:16969]
Member: dTDP-4-dehydrorhamnose reductase (EC 1.1.1.133). Genes: rfbD (LMG26841_03529, A0A6S7DXA0)
  dTDP-beta-L-rhamnose + NADP(+) = dTDP-4-dehydro-beta-L-rhamnose + NADPH + H(+) [RHEA:21796]

Pathway: dTDP-L-rhamnose biosynthesis (carbohydrate biosynthesis) in Achromobacter dolens.
